Pathway: Thiamine metabolism - Providencia lanzhouensis
KEGG pathway plaz00730
Organism: Providencia lanzhouensis (Prokaryotes > Bacteria > Enterobacteria > Providencia)
The steps and any description are KEGG's general ones. This genome's genes are matched to them by orthology.
Class: Metabolism > Metabolism of cofactors and vitamins

Thiamine biosynthesis, prokaryotes, AIR (+ DXP/tyrosine) => TMP/TPP (module M00127, complete in this genome):
1) Sulfur-carrier protein => Adenylyl-[sulfur-carrier protein]. Sulfur-carrier protein + ATP <=> Adenylyl-[sulfur-carrier protein] + Diphosphate (R07459, EC 2.7.7.73). Catalysed by sulfur carrier protein ThiS adenylyltransferase: ACIH2S_01865.
2) Adenylyl-[sulfur-carrier protein] => Thiocarboxy-[sulfur-carrier protein]. [Enzyme]-S-sulfanylcysteine + Adenylyl-[sulfur-carrier protein] + Reduced acceptor <=> AMP + Thiocarboxy-[sulfur-carrier protein] + [Enzyme]-cysteine + Acceptor (R07461, EC 2.8.1.4). Catalysed by tRNA uracil 4-sulfurtransferase: thiI (ACIH2S_03905).
3) New starting compound: L-Tyrosine => Iminoglycine. L-Tyrosine + S-Adenosyl-L-methionine + Reduced acceptor <=> Iminoglycine + 4-Cresol + 5'-Deoxyadenosine + L-Methionine + Acceptor (R10246, EC 4.1.99.19). Catalysed by 2-iminoacetate synthase: thiH (ACIH2S_01850).
4) 1-Deoxy-D-xylulose 5-phosphate + Iminoglycine + Thiocarboxy-[sulfur-carrier protein] => 2-[(2R,5Z)-2-Carboxy-4-methylthiazol-5(2H)-ylidene]ethyl phosphate. 1-Deoxy-D-xylulose 5-phosphate + Iminoglycine + Thiocarboxy-[sulfur-carrier protein] <=> 2-[(2R,5Z)-2-Carboxy-4-methylthiazol-5(2H)-ylidene]ethyl phosphate + Sulfur-carrier protein + 2 H2O (R10247, EC 2.8.1.10). Catalysed by thiazole synthase: ACIH2S_01855.
5) 2-[(2R,5Z)-2-Carboxy-4-methylthiazol-5(2H)-ylidene]ethyl phosphate => 2-(2-Carboxy-4-methylthiazol-5-yl)ethyl phosphate. Reaction R09977. No gene is listed for this step.
6) New starting compound: Aminoimidazole ribotide => 4-Amino-2-methyl-5-(phosphooxymethyl)pyrimidine. Aminoimidazole ribotide + S-Adenosyl-L-methionine <=> 4-Amino-2-methyl-5-(phosphooxymethyl)pyrimidine + 5'-Deoxyadenosine + L-Methionine + Formate + CO (R03472, EC 4.1.99.17). Catalysed by phosphomethylpyrimidine synthase: thiC (ACIH2S_01875).
7) 4-Amino-2-methyl-5-(phosphooxymethyl)pyrimidine => 4-Amino-5-hydroxymethyl-2-methylpyrimidine diphosphate. ATP + 4-Amino-2-methyl-5-(phosphooxymethyl)pyrimidine <=> ADP + 4-Amino-5-hydroxymethyl-2-methylpyrimidine diphosphate (R04509, EC 2.7.4.7). Catalysed by hydroxymethylpyrimidine/phosphomethylpyrimidine kinase: thiD (ACIH2S_10800).
8) 4-Amino-5-hydroxymethyl-2-methylpyrimidine diphosphate + 2-(2-Carboxy-4-methylthiazol-5-yl)ethyl phosphate => Thiamin monophosphate. 4-Amino-5-hydroxymethyl-2-methylpyrimidine diphosphate + 2-(2-Carboxy-4-methylthiazol-5-yl)ethyl phosphate <=> Thiamin monophosphate + Diphosphate + CO2 (R10712, EC 2.5.1.3). Catalysed by thiamine-phosphate pyrophosphorylase: thiE (ACIH2S_01870).
9) Thiamin monophosphate => Thiamin diphosphate. ATP + Thiamin monophosphate <=> ADP + Thiamin diphosphate (R00617, EC 2.7.4.16). Catalysed by thiamine-monophosphate kinase: thiL (ACIH2S_03840).

Thiamine salvage pathway, HMP/HET => TMP (module M00899, partly present):
1) 5-(2-Hydroxyethyl)-4-methylthiazole => 4-Methyl-5-(2-phosphooxyethyl)thiazole. Reaction R04448. No gene is listed for this step.
2) New starting compound: 4-Amino-5-hydroxymethyl-2-methylpyrimidine => 4-Amino-2-methyl-5-(phosphooxymethyl)pyrimidine. ATP + 4-Amino-5-hydroxymethyl-2-methylpyrimidine <=> ADP + 4-Amino-2-methyl-5-(phosphooxymethyl)pyrimidine (R03471, EC 2.7.1.49). Catalysed by hydroxymethylpyrimidine/phosphomethylpyrimidine kinase: thiD.
3) 4-Amino-2-methyl-5-(phosphooxymethyl)pyrimidine => 4-Amino-5-hydroxymethyl-2-methylpyrimidine diphosphate. Reaction R04509 (thiD), as in step 7 of module M00127.
4) 4-Amino-5-hydroxymethyl-2-methylpyrimidine diphosphate + 4-Methyl-5-(2-phosphooxyethyl)thiazole => Thiamin monophosphate. 4-Amino-5-hydroxymethyl-2-methylpyrimidine diphosphate + 4-Methyl-5-(2-phosphooxyethyl)thiazole <=> Diphosphate + Thiamin monophosphate (R03223, EC 2.5.1.3). Catalysed by thiamine-phosphate pyrophosphorylase: thiE.

Further reactions:
- Thiamin monophosphate => Thiamine. Thiamin monophosphate + H2O <=> Thiamine + Orthophosphate (R02135, EC 3.1.3.1, 3.1.3.100). Catalysed by alkaline phosphatase: phoA (ACIH2S_02855); ribosome biogenesis GTPase / thiamine phosphate phosphatase: rsgA (ACIH2S_18125).
- Thiamin diphosphate => Thiamin monophosphate. Thiamin diphosphate + H2O <=> Thiamin monophosphate + Orthophosphate (R00615, EC 3.6.1.-). Catalysed by ribosome biogenesis GTPase / thiamine phosphate phosphatase: rsgA.
- Thiamin diphosphate => Thiamin triphosphate. Thiamin diphosphate + ADP <=> Thiamin triphosphate + AMP (R11319, EC 2.7.4.3). Catalysed by adenylate kinase: adk (ACIH2S_14690).
- Thiamine => Thiamin monophosphate. ATP + Thiamine <=> ADP + Thiamin monophosphate (R02134, EC 2.7.1.89). Catalysed by thiamine kinase: ACIH2S_11360.
- D-Glyceraldehyde 3-phosphate + Pyruvate => 1-Deoxy-D-xylulose 5-phosphate. Pyruvate + D-Glyceraldehyde 3-phosphate <=> 1-Deoxy-D-xylulose 5-phosphate + CO2 (R05636, EC 2.2.1.7). Catalysed by 1-deoxy-D-xylulose-5-phosphate synthase: dxs (ACIH2S_03890).
- [Enzyme]-cysteine + L-Cysteine => [Enzyme]-S-sulfanylcysteine. [Enzyme]-cysteine + L-Cysteine <=> [Enzyme]-S-sulfanylcysteine + L-Alanine (R07460, EC 2.8.1.7). Catalysed by cysteine desulfurase: ACIH2S_12765.

Modules complete in this genome:
- Thiamine biosynthesis, prokaryotes, AIR (+ DXP/tyrosine) => TMP/TPP (M00127)
